Organism: Macrococcus lamae. Proteins placed by automatic annotation (unreviewed entries).

Sub-pathway: L-homoserine from L-aspartate
Step 1 of 3: aspartate kinase (EC 2.7.2.4). Genes: ERX29_10210 (A0A4R6BSA3), ERX29_01395 (A0A4R6BY44)
  L-aspartate + ATP = 4-phospho-L-aspartate + ADP [RHEA:23776]
Step 2 of 3: aspartate-semialdehyde dehydrogenase (EC 1.2.1.11). Genes: asd (ERX29_01390, A0A4R6BYT3)
  L-aspartate 4-semialdehyde + phosphate + NADP(+) = 4-phospho-L-aspartate + NADPH + H(+) [RHEA:24284]
Step 3 of 3: homoserine dehydrogenase (EC 1.1.1.3). Genes: ERX29_10205 (A0A4R6BS87)
  L-homoserine + NADP(+) = L-aspartate 4-semialdehyde + NADPH + H(+) [RHEA:15761]

Pathway: L-methionine biosynthesis via de novo pathway (amino-acid biosynthesis) in Macrococcus lamae.
